A KEGG organism pathway
Organism: Nocardia sp. CS682 (Prokaryotes > Bacteria > Actinomycetota > Nocardia)
Genes are placed on KEGG's reference pathway by orthology. The organism may not use every step.

## Reactions
* 1D-myo-Inositol 3-phosphate => myo-Inositol. 1D-myo-Inositol 3-phosphate + H2O <=> myo-Inositol + Orthophosphate (R01187, EC 3.1.3.25). Catalysed by myo-inositol-1(or 4)-monophosphatase: DMB37_07365, DMB37_08320, DMB37_10050, DMB37_32830.
* 1-Phosphatidyl-D-myo-inositol => Inositol 1-phosphate. 1-Phosphatidyl-D-myo-inositol + H2O <=> Inositol 1-phosphate + 1,2-Diacyl-sn-glycerol (R03332, EC 3.1.4.3). Catalysed by phospholipase C: DMB37_33155.
* Inositol 1-phosphate => myo-Inositol. Inositol 1-phosphate + H2O <=> myo-Inositol + Orthophosphate (R01185, EC 3.1.3.25). Catalysed by myo-inositol-1(or 4)-monophosphatase: DMB37_07365, DMB37_08320, DMB37_10050, DMB37_32830.
* 1D-myo-Inositol 3-phosphate => 1-Phosphatidyl-1D-myo-inositol 3-phosphate. 1D-myo-Inositol 3-phosphate + CDP-diacylglycerol <=> 1-Phosphatidyl-1D-myo-inositol 3-phosphate + CMP (R13328, EC 2.7.8.-). Catalysed by phosphatidylinositol phosphate synthase: DMB37_07930.
* myo-Inositol 4-phosphate => myo-Inositol. myo-Inositol 4-phosphate + H2O <=> myo-Inositol + Orthophosphate (R01186, EC 3.1.3.25). Catalysed by myo-inositol-1(or 4)-monophosphatase: DMB37_07365, DMB37_08320, DMB37_10050, DMB37_32830.
* D-Glucose 6-phosphate <=> 1D-myo-Inositol 3-phosphate (R07324, EC 5.5.1.4). Catalysed by myo-inositol-1-phosphate synthase: DMB37_20225.

The pathway described above: Inositol phosphate metabolism - Nocardia sp. CS682
KEGG pathway noz00562
Class: Metabolism > Carbohydrate metabolism
